External stimuli response > light > UV-B light > photoreceptor (UVR8)
Chenopodium quinoa, MapMan bin assignment (MapMan store resource 546)

Identifier: 26.1.3.1
Parent bin: External stimuli response > light > UV-B light

Genes assigned to this bin (2):
- aur62006875-ra
- aur62000528-ra
